Putrescine degradation in Sander lucioperca

Class: Amine and polyamine degradation. Proteins placed by automatic annotation (unreviewed entries).

Sub-pathway: N-acetylputrescine from putrescine
Step 1 of 1: diamine N-acetyltransferase (EC 2.3.1.57). Genes: LOC116040049 (A0A8D0AZU3), SAT1 (A0A8D0DDX5)
  an alkane-alpha,omega-diamine + acetyl-CoA = an N-acetylalkane-alpha,omega-diamine + CoA + H(+) [RHEA:11116]
  spermine + acetyl-CoA = N(1)-acetylspermine + CoA + H(+) [RHEA:33099]
  spermidine + acetyl-CoA = N(1)-acetylspermidine + CoA + H(+) [RHEA:28150]
